A KEGG organism pathway
Organism: Rhodanobacter thiooxydans (Prokaryotes > Bacteria > other Gammaproteobacteria > Rhodanobacter)
Projected from a reference pathway through KEGG orthologs, so not all of it need apply to this organism.

Reaction sequence 1
(1) L-Glutamate => gamma-L-Glutamyl-L-cysteine. ATP + L-Glutamate + L-Cysteine <=> ADP + Orthophosphate + gamma-L-Glutamyl-L-cysteine (R00894, EC 6.3.2.2). Catalysed by glutamate---cysteine ligase: LRK53_03695.
(2) gamma-L-Glutamyl-L-cysteine => Glutathione. ATP + gamma-L-Glutamyl-L-cysteine + Glycine <=> ADP + Orthophosphate + Glutathione (R00497, EC 6.3.2.3). Catalysed by glutathione synthase: gshB (LRK53_05725).

Further reactions
- NADPH + Glutathione disulfide => NADP+ + Glutathione. 2 Glutathione + NADP+ <=> Glutathione disulfide + NADPH + H+ (R00115, EC 1.8.1.7). Catalysed by glutathione reductase (NADPH): LRK53_14180.
- Glutathione => Glutathione disulfide. Hydrogen peroxide + 2 Glutathione <=> Glutathione disulfide + 2 H2O (R00274, EC 1.11.1.9). Catalysed by glutathione peroxidase: LRK53_13855.
- Glutathione => Cys-Gly + L-Glutamate. Glutathione + H2O <=> Cys-Gly + L-Glutamate (R00494, EC 3.4.19.13). Catalysed by gamma-glutamyltranspeptidase / glutathione hydrolase: ggt (LRK53_15220).
- Cys-Gly => Glycine + L-Cysteine. Cys-Gly + H2O <=> L-Cysteine + Glycine (R00899, EC 3.4.11.1, 3.4.11.2). Catalysed by leucyl aminopeptidase: LRK53_16125, LRK53_17735; aminopeptidase N: pepN (LRK53_02980).
- Glutathione + L-Amino acid => (5-L-Glutamyl)-L-amino acid + Cys-Gly. Glutathione + L-Amino acid <=> Cys-Gly + (5-L-Glutamyl)-L-amino acid (R01262, EC 2.3.2.2). Catalysed by gamma-glutamyltranspeptidase / glutathione hydrolase: ggt.
- RX + Glutathione => R-S-Glutathione. RX + Glutathione <=> Halide + R-S-Glutathione (R03522, EC 2.5.1.18). Catalysed by glutathione S-transferase: LRK53_01580, LRK53_03340, LRK53_07990, gstA (LRK53_09220), LRK53_13135, LRK53_16480, LRK53_07270.
- R-S-Glutathione => R-S-Cysteinylglycine + L-Glutamate. R-S-Glutathione + H2O <=> R-S-Cysteinylglycine + L-Glutamate (R03916, EC 2.3.2.2). Catalysed by gamma-glutamyltranspeptidase / glutathione hydrolase: ggt.
- R-S-Cysteinylglycine => S-Substituted L-cysteine + Glycine. R-S-Cysteinylglycine + H2O <=> S-Substituted L-cysteine + Glycine (R04951, EC 3.4.11.1, 3.4.11.2). Catalysed by leucyl aminopeptidase: LRK53_16125, LRK53_17735; aminopeptidase N: pepN.
- Glutathione => Glutathione disulfide. 2 Glutathione + ROOH <=> Glutathione disulfide + H2O + ROH (R12578, EC 1.11.1.27). Catalysed by glutaredoxin/glutathione-dependent peroxiredoxin: LRK53_09120.
- NADP+ => NADPH. Isocitrate + NADP+ <=> 2-Oxoglutarate + CO2 + NADPH + H+ (R00267, EC 1.1.1.42). Catalysed by isocitrate dehydrogenase: LRK53_02675.
- NADP+ => NADPH. 6-Phospho-D-gluconate + NADP+ <=> D-Ribulose 5-phosphate + CO2 + NADPH + H+ (R01528, EC 1.1.1.44). Catalysed by 6-phosphogluconate dehydrogenase: gnd (LRK53_00585).
- NADP+ => NADPH. beta-D-Glucose 6-phosphate + NADP+ <=> D-Glucono-1,5-lactone 6-phosphate + NADPH + H+ (R02736, EC 1.1.1.363, 1.1.1.49). Catalysed by glucose-6-phosphate 1-dehydrogenase: zwf (LRK53_00675).
- Putrescine => Spermidine. S-Adenosylmethioninamine + Putrescine <=> 5'-Methylthioadenosine + Spermidine (R01920, EC 2.5.1.16). Catalysed by spermidine synthase: speE (LRK53_17955).
- Cadaverine => Aminopropylcadaverine. S-Adenosylmethioninamine + Cadaverine <=> 5'-Methylthioadenosine + Aminopropylcadaverine (R08359, EC 2.5.1.16). Catalysed by spermidine synthase: speE.

Name of this pathway: Glutathione metabolism - Rhodanobacter thiooxydans
KEGG pathway rth00480
Class: Metabolism > Metabolism of other amino acids

Modules complete in this genome
- Glutathione biosynthesis, glutamate => glutathione (M00118)
